Organism: Natrinema gari JCM 14663. Proteins placed by automatic annotation (unreviewed entries).

Sub-pathway: 2-hydroxy-3-oxobutyl phosphate from D-ribulose 5-phosphate
Step 1 of 1: 3,4-dihydroxy-2-butanone-4-phosphate synthase (EC 4.1.99.12). Genes: C486_05465 (L9Z8W3)
  D-ribulose 5-phosphate = (2S)-2-hydroxy-3-oxobutyl phosphate + formate + H(+) [RHEA:18457]

Sub-pathway: riboflavin from 2-hydroxy-3-oxobutyl phosphate and 5-amino-6-(D-ribitylamino)uracil
Step 1 of 2: 6,7-dimethyl-8-ribityllumazine synthase (EC 2.5.1.78). Genes: ribH (C486_16144, L9YVF0)
  (2S)-2-hydroxy-3-oxobutyl phosphate + 5-amino-6-(D-ribitylamino)uracil = 6,7-dimethyl-8-(1-D-ribityl)lumazine + phosphate + 2 H2O + H(+) [RHEA:26152]

Not placed at a step:
Member: 2,5-diamino-6-(ribosylamino)-4(3H)-pyrimidinone 5'-phosphate reductase (EC 1.1.1.302). Genes: C486_04433 (L9Z9J3)
  2,5-diamino-6-(1-D-ribitylamino)pyrimidin-4(3H)-one 5'-phosphate + NADP(+) = 2,5-diamino-6-(1-D-ribosylamino)pyrimidin-4(3H)-one 5'-phosphate + NADPH + H(+) [RHEA:27278]
  2,5-diamino-6-(1-D-ribitylamino)pyrimidin-4(3H)-one 5'-phosphate + NAD(+) = 2,5-diamino-6-(1-D-ribosylamino)pyrimidin-4(3H)-one 5'-phosphate + NADH + H(+) [RHEA:27274]

Pathway: riboflavin biosynthesis (cofactor biosynthesis) in Natrinema gari JCM 14663.
